# Rad9b
Organism: Mus musculus (translated from human by orthology)
Evidence: text mining, prediction, high-throughput screens or automatic expansion of pathway diagrams; not curated as such by hand
Identifier: Q6WBX7
Protein name: Cell cycle checkpoint control protein RAD9B

Text-mined or predicted regulation:
- Transcription factors without a cited paper, each regulates transcription of Rad9b: Cebpa, Ctcf, E2f4, Ets1, Fos, Foxa1 [PAZAR, DoRothEA confidence D]; E2f6, Max [ENCODE-proximal]